Organism: Zootermopsis nevadensis. Proteins placed by automatic annotation (unreviewed entries).

Sub-pathway: D-ribose 5-phosphate from D-ribulose 5-phosphate (non-oxidative stage)
Step 1 of 1: ribose-5-phosphate isomerase (EC 5.3.1.6). Genes: L798_02494 (A0A067RF51)
  aldehydo-D-ribose 5-phosphate = D-ribulose 5-phosphate [RHEA:14657]

Sub-pathway: D-glyceraldehyde 3-phosphate and beta-D-fructose 6-phosphate from D-ribose 5-phosphate and D-xylulose 5-phosphate (non-oxidative stage)
Step 2 of 3: transaldolase (EC 2.2.1.2). Genes: L798_00569 (A0A067QWD2)
  D-sedoheptulose 7-phosphate + D-glyceraldehyde 3-phosphate = D-erythrose 4-phosphate + beta-D-fructose 6-phosphate [RHEA:17053]

Sub-pathway: D-ribulose 5-phosphate from D-glucose 6-phosphate (oxidative stage)
Step 1 of 3: glucose-6-phosphate dehydrogenase (NADP(+)) (EC 1.1.1.49); glucose-6-phosphate dehydrogenase [NAD(P)(+)] (EC 1.1.1.363). Genes: L798_11906 (A0A067QUT3)
  D-glucose 6-phosphate + NADP(+) = 6-phospho-D-glucono-1,5-lactone + NADPH + H(+) [RHEA:15841]
Step 2 of 3: 6-phosphogluconolactonase (EC 3.1.1.31). Genes: L798_04882 (A0A067RLS3)
  6-phospho-D-glucono-1,5-lactone + H2O = 6-phospho-D-gluconate + H(+) [RHEA:12556]
Step 3 of 3: phosphogluconate dehydrogenase (NADP(+)-dependent, decarboxylating) (EC 1.1.1.44). Genes: L798_05857 (A0A067R6F0)
  6-phospho-D-gluconate + NADP(+) = D-ribulose 5-phosphate + CO2 + NADPH [RHEA:10116]

Pathway: pentose phosphate pathway (carbohydrate degradation) in Zootermopsis nevadensis.
